Pathway: Pyrimidine metabolism - Acinetobacter zhairuonensis
KEGG pathway azu00240
Organism: Acinetobacter zhairuonensis (Prokaryotes > Bacteria > other Gammaproteobacteria > Acinetobacter)
Derived from the reference map by orthology, which does not show that the pathway is active here.
Only part of this genome's gene assignments is listed here.
Class: Metabolism > Nucleotide metabolism

[Pyrimidine deoxyribonucleotide biosynthesis, UDP => dTTP (module M00938, complete in this genome)]
1) UDP => dUDP. Reaction R02018.
2) dUDP <=> dUTP. ATP + dUDP <=> ADP + dUTP (R02331, EC 2.7.4.6). Catalysed by nucleoside-diphosphate kinase: ndk (ACJQW4_07560).
3) dUTP => dUMP. dUTP + H2O <=> dUMP + Diphosphate (R02100, EC 3.6.1.23). Catalysed by dUTP diphosphatase: dut (ACJQW4_08630).
4) dUMP => dTMP. Reaction R02101 or R06613.
5) dTMP => dTDP. ATP + dTMP <=> ADP + dTDP (R02094, EC 2.7.4.9). Catalysed by dTMP kinase: tmk (ACJQW4_10365).
6) dTDP <=> dTTP. ATP + dTDP <=> ADP + dTTP (R02093, EC 2.7.4.6). Catalysed by nucleoside-diphosphate kinase: ndk.

[Pyrimidine ribonucleotide biosynthesis, UMP => UDP/UTP,CDP/CTP (module M00052, partly present)]
1) UMP <=> UDP. ATP + UMP <=> ADP + UDP (R00158, EC 2.7.4.22). Catalysed by uridylate kinase: pyrH (ACJQW4_15145).
2) UDP <=> UTP. ATP + UDP <=> ADP + UTP (R00156, EC 2.7.4.6). Catalysed by nucleoside-diphosphate kinase: ndk.
3) UTP => CTP. Reaction R00571 or R00573.
4) CTP <=> CDP. ATP + CDP <=> ADP + CTP (R00570, EC 2.7.4.6). Catalysed by nucleoside-diphosphate kinase: ndk.

[Further reactions]
  L-Glutamine => Carbamoyl phosphate. 2 ATP + L-Glutamine + HCO3- + H2O <=> 2 ADP + Orthophosphate + L-Glutamate + Carbamoyl phosphate (R00575, EC 6.3.5.5). Catalysed by carbamoyl-phosphate synthase large subunit: carB (ACJQW4_09160); carbamoyl-phosphate synthase small subunit: carA (ACJQW4_09165).
  Orotate + 5-Phospho-alpha-D-ribose 1-diphosphate <=> Orotidine 5'-phosphate. Orotidine 5'-phosphate + Diphosphate <=> Orotate + 5-Phospho-alpha-D-ribose 1-diphosphate (R01870, EC 2.4.2.10). Catalysed by orotate phosphoribosyltransferase: pyrE (ACJQW4_05765).
  Orotidine 5'-phosphate => UMP. Orotidine 5'-phosphate <=> UMP + CO2 (R00965, EC 4.1.1.23). Catalysed by orotidine-5'-phosphate decarboxylase: pyrF (ACJQW4_15235).
  Uracil => (Z)-3-Ureidoacrylate peracid. Uracil + Reduced FMN + Oxygen <=> (Z)-3-Ureidoacrylate peracid + FMN (R09936, EC 1.14.99.46). Catalysed by pyrimidine oxygenase: rutA (ACJQW4_13775).
  (Z)-3-Ureidoacrylate peracid => (Z)-3-Peroxyaminoacrylate. (Z)-3-Ureidoacrylate peracid + H2O <=> (Z)-3-Peroxyaminoacrylate + Carbamate (R09947, EC 3.5.1.110). Catalysed by ureidoacrylate peracid hydrolase: rutB (ACJQW4_13780).
  Uracil => UMP. UMP + Diphosphate <=> Uracil + 5-Phospho-alpha-D-ribose 1-diphosphate (R00966, EC 2.4.2.9). Catalysed by uracil phosphoribosyltransferase: upp (ACJQW4_01545).
  UMP => Uridine. UMP + H2O <=> Uridine + Orthophosphate (R00963, EC 3.1.3.5). Catalysed by 5'/3'-nucleotidase: surE (ACJQW4_10650).
  dUMP => dUDP. ATP + dUMP <=> ADP + dUDP (R02098, EC 2.7.4.9). Catalysed by dTMP kinase: tmk.
  dUMP => Deoxyuridine. dUMP + H2O <=> Deoxyuridine + Orthophosphate (R02102, EC 3.1.3.5). Catalysed by 5'/3'-nucleotidase: surE.
  dTMP => Thymidine. dTMP + H2O <=> Thymidine + Orthophosphate (R01569, EC 3.1.3.5). Catalysed by 5'/3'-nucleotidase: surE.
  dTTP => dTMP. dTTP + H2O <=> dTMP + Diphosphate (R11323, EC 3.6.1.9). Catalysed by nucleoside triphosphate diphosphatase: mazG (ACJQW4_08075).
  Ureidoacrylate => Aminoacrylate + Carbamate. Ureidoacrylate + H2O <=> Aminoacrylate + Carbamate (R09980, EC 3.5.1.110). Catalysed by ureidoacrylate peracid hydrolase: rutB.
  UTP => UMP. UTP + H2O <=> UMP + Diphosphate (R00662, EC 3.6.1.9). Catalysed by nucleoside triphosphate diphosphatase: mazG.
  CTP => CMP. CTP + H2O <=> CMP + Diphosphate (R00515, EC 3.6.1.9). Catalysed by nucleoside triphosphate diphosphatase: mazG.
  CMP => Cytidine. CMP + H2O <=> Cytidine + Orthophosphate (R00511, EC 3.1.3.5). Catalysed by 5'/3'-nucleotidase: surE.
  dCDP <=> dCTP. ATP + dCDP <=> ADP + dCTP (R02326, EC 2.7.4.6). Catalysed by nucleoside-diphosphate kinase: ndk.
  dCMP => Deoxycytidine. dCMP + H2O <=> Deoxycytidine + Orthophosphate (R01664, EC 3.1.3.5). Catalysed by 5'/3'-nucleotidase: surE.
  2'-Deoxy-5-hydroxymethylcytidine-5'-diphosphate => 2'-Deoxy-5-hydroxymethylcytidine-5'-triphosphate. 2'-Deoxy-5-hydroxymethylcytidine-5'-diphosphate + ATP <=> 2'-Deoxy-5-hydroxymethylcytidine-5'-triphosphate + ADP (R00139, EC 2.7.4.6). Catalysed by nucleoside-diphosphate kinase: ndk.
  dCTP => dUTP. dCTP + H2O <=> dUTP + Ammonia (R02325, EC 3.5.4.13). Catalysed by dCTP deaminase: dcd (ACJQW4_08950).
  3'-UMP => Uridine. 3'-UMP + H2O <=> Uridine + Orthophosphate (R01877, EC 3.1.3.6). Catalysed by 5'/3'-nucleotidase: surE.
  3'-CMP => Cytidine. 3'-CMP + H2O <=> Cytidine + Orthophosphate (R02370, EC 3.1.3.6). Catalysed by 5'/3'-nucleotidase: surE.

[Modules complete in this genome]
  Pyrimidine deoxyribonucleotide biosynthesis, UDP => dTTP (M00938)
